Organism: Daucus carota
Source: MapMan bin assignment (PLAZA 5.0)

Genes assigned to this bin (2):
- DCAR_009036
- DCAR_020440

MapMan bin: Lipid metabolism > sphingolipid biosynthesis > sphingoid long-chain base kinase
Identifier: 5.4.8
Parent bin: Lipid metabolism > sphingolipid biosynthesis
